L-phenylalanine biosynthesis in Variovorax paradoxus

Class: Amino-acid biosynthesis. Proteins placed by automatic annotation (unreviewed entries).

Sub-pathway: phenylpyruvate from prephenate
Step 1 of 1: prephenate dehydratase (EC 4.2.1.51); chorismate mutase (EC 5.4.99.5). Genes: pheA (VPARA_37880, A0A0H2MDU3)
  prephenate + H(+) = 3-phenylpyruvate + CO2 + H2O [RHEA:21648]
  chorismate = prephenate [RHEA:13897]
